CTP biosynthesis via salvage pathway in Gallibacterium salpingitidis

Class: Pyrimidine metabolism. Proteins placed by automatic annotation (unreviewed entries).

Sub-pathway: CTP from cytidine
Step 1 of 3: uridine/cytidine kinase (EC 2.7.1.48). Genes: udk (QS62_10960, A0A1A7Q065)
  cytidine + ATP = CMP + ADP + H(+) [RHEA:24674]
  uridine + ATP = UMP + ADP + H(+) [RHEA:16825]
